Pentose phosphate pathway in Fusobacterium hwasookii ChDC F206
Subsystem of 1307443.5 (emmamglass/Bacterial_Pathogens_GENRE_Database), a genome-scale metabolic model of Fusobacterium hwasookii ChDC F206. It holds 12 reactions and 13 genes.
The model file names no subsystems; reactions are grouped by the subsystem or pathway that their identifiers have in BiGG, VMH, KEGG or MetaCyc, so a group may be only a fragment of its pathway.
Gene identifiers with a prefix, such as snu:SPNA45_01674, appear to be sequence matches in KEGG and can belong to other species.

reaction | equation | compartment | EC | gene rule | PMID
Phosphogluconate Dehydrogenase (Decarboxylating) | NADP + 6-Phospho-D-gluconate <=> NADPH + CO2 + D-Ribulose5-phosphate | cytosol | 1.1.1.351, 1.1.1.44 | snu:SPNA45_01674 | -
5-phosphoribose isomerase | ribose-5-phosphate <=> D-Ribulose5-phosphate | cytosol | 5.3.1.6 | pcay:FRD00_24375 or fnt:HMPREF0405_01351 | -
Erythrose-4-Phosphate Epimerase | D-Ribulose5-phosphate <=> D-Xylulose5-phosphate | cytosol | 5.1.3.1 | fhw:RN87_06300 | -
Transketolase | D-Xylulose5-phosphate + alpha-D-Ribose 5-phosphate <=> Glyceraldehyde3-phosphate + Sedoheptulose7-phosphate | cytosol | 2.2.1.1 | fhw:RN87_10165 or fhw:RN87_10160 | -
D-Fructose 6-phosphate:D-glyceraldehyde-3-phosphate glycolaldehyde transferase | D-Xylulose5-phosphate + D-Erythrose4-phosphate <=> Glyceraldehyde3-phosphate + 6-O-phosphonato-beta-D-fructofuranose | cytosol | 2.2.1.1 | fhw:RN87_10165 or fhw:RN87_10160 | -
Sedoheptulose-7-Phosphate:D-Glyceraldehyde-3-Phosphate Glyceronetransferase | Glyceraldehyde3-phosphate + Sedoheptulose7-phosphate <=> D-fructose-6-phosphate + D-Erythrose4-phosphate | cytosol | 2.2.1.2 | - | -
D-Glucono-1,5-lactone lactonohydrolase | Gluconolactone + H2O <=> GLCN + H+ | cytosol | 3.1.1.17 | psl:Psta_4204 | -
Phosphoglucomutase | Ribose 1-phosphate <=> alpha-D-Ribose 5-phosphate | cytosol | 5.4.2.2, 5.4.2.7 | scou:SCORR_v1c07590 or fhw:RN87_05820 | -
Ribokinase | D-Ribose + ATP <=> ADP + H+ + ribose-5-phosphate | cytosol | 2.7.1.15 | blau:DQQ01_03490 or sod:Sant_2358 | -
5-phosphoribose pyrophosphorylase | ATP + ribose-5-phosphate <=> AMP + H+ + PRPP | cytosol | 2.7.6.1 | fhw:RN87_01450 | -
Deoxyribokinase | deoxyribose-5-phosphate + ADP + H+ <=> Thyminose + ATP | cytosol | 2.7.1.15 | blau:DQQ01_03490 or sod:Sant_2358 | -
ATP:2-dehydro-3-deoxy-D-gluconate 6-phosphotransferase | 2-keto-3-deoxygluconate + ATP <=> 2-Dehydro-3-deoxy-D-galactonate 6-phosphate + ADP + H+ | cytosol | 2.7.1.45 | llp:GH975_03455 | -